Pathway: Phenylpropanoid biosynthesis - Rhododendron vialii
KEGG pathway rvl00940
Organism: Rhododendron vialii (Eukaryotes > Plants > Eudicots > Heath family)
Projected from a reference pathway through KEGG orthologs, so not all of it need apply to this organism.
Class: Metabolism > Biosynthesis of other secondary metabolites

[Monolignol biosynthesis, phenylalanine/tyrosine => monolignol (module M00039, complete in this genome)]
Step 1: L-Phenylalanine => trans-Cinnamate. L-Phenylalanine <=> trans-Cinnamate + Ammonia (R00697, EC 4.3.1.24). Catalysed by phenylalanine ammonia-lyase: 131314929, 131318698, 131324739.
Step 2: trans-Cinnamate => 4-Coumarate. trans-Cinnamate + [Reduced NADPH---hemoprotein reductase] + Oxygen <=> 4-Coumarate + [Oxidized NADPH---hemoprotein reductase] + H2O (R02253, EC 1.14.14.91). Catalysed by trans-cinnamate 4-monooxygenase: 131315374, 131334135.
Step 3: New starting compound: L-Tyrosine => 4-Coumarate. Reaction R00737. No gene is listed for this step.
Step 4: 4-Coumarate => p-Coumaroyl-CoA. ATP + 4-Coumarate + CoA <=> AMP + Diphosphate + p-Coumaroyl-CoA (R01616, EC 6.2.1.12). Catalysed by 4-coumarate--CoA ligase: 131300962, 131308441, 131308451, 131308459, 131308468, 131308476, 131310929, 131311479, 131318458, 131333821, 131334890, 131335288, 131336474.
Step 5: p-Coumaroyl-CoA => 4-Hydroxycinnamyl aldehyde. 4-Hydroxycinnamyl aldehyde + CoA + NADP+ <=> p-Coumaroyl-CoA + NADPH + H+ (R01615, EC 1.2.1.44). Catalysed by cinnamoyl-CoA reductase: 131312082, 131314571, 131314572, 131334362, 131334363, 131335345.
Step 6: 4-Hydroxycinnamyl aldehyde => 4-Coumaryl alcohol. 4-Hydroxycinnamyl aldehyde + NADPH + H+ <=> 4-Coumaryl alcohol + NADP+ (R07437, EC 1.1.1.195). Catalysed by cinnamyl-alcohol dehydrogenase: 131298140, 131308624, 131311808, 131311810, 131311811, 131316941, 131319379, 131330193, 131330195; cinnamyl-alcohol dehydrogenase: 131312968.
Step 7: From the product of step 4: p-Coumaroyl-CoA => 4-Coumaroylshikimate. p-Coumaroyl-CoA + Shikimate <=> CoA + 4-Coumaroylshikimate (R02416, EC 2.3.1.133). Catalysed by shikimate O-hydroxycinnamoyltransferase: 131303076, 131303185, 131303234, 131320347, 131335317.
Step 8: 4-Coumaroylshikimate => 5-O-Caffeoylshikimic acid. 4-Coumaroylshikimate + [Reduced NADPH---hemoprotein reductase] + Oxygen <=> 5-O-Caffeoylshikimic acid + [Oxidized NADPH---hemoprotein reductase] + H2O (R06582, EC 1.14.14.96). Catalysed by 5-O-(4-coumaroyl)-D-quinate 3'-monooxygenase: 131323005, 131323006, 131323008.
Step 9: 5-O-Caffeoylshikimic acid => Caffeoyl-CoA. 5-O-Caffeoylshikimic acid + CoA <=> Caffeoyl-CoA + Shikimate (R07433, EC 2.3.1.133). Catalysed by shikimate O-hydroxycinnamoyltransferase: 131303076, 131303185, 131303234, 131320347, 131335317.
Step 10: Caffeoyl-CoA => Feruloyl-CoA. S-Adenosyl-L-methionine + Caffeoyl-CoA <=> S-Adenosyl-L-homocysteine + Feruloyl-CoA (R01942, EC 2.1.1.104). Catalysed by caffeoyl-CoA O-methyltransferase: 131326253, 131326939, 131327447.
Step 11: Feruloyl-CoA => Coniferyl aldehyde. Coniferyl aldehyde + CoA + NADP+ <=> Feruloyl-CoA + NADPH + H+ (R02193, EC 1.2.1.44). Catalysed by cinnamoyl-CoA reductase: 131312082, 131314571, 131314572, 131334362, 131334363, 131335345.
Step 12: Coniferyl aldehyde => Coniferyl alcohol. Coniferyl alcohol + NADP+ <=> Coniferyl aldehyde + NADPH + H+ (R02593, EC 1.1.1.195). Catalysed by cinnamyl-alcohol dehydrogenase: 131298140, 131308624, 131311808, 131311810, 131311811, 131316941, 131319379, 131330193, 131330195; cinnamyl-alcohol dehydrogenase: 131312968.
Step 13: From the product of step 11: Coniferyl aldehyde => 5-Hydroxyconiferaldehyde. Coniferyl aldehyde + NADPH + H+ + Oxygen <=> 5-Hydroxyconiferaldehyde + NADP+ + H2O (R06572, EC 1.14.13.-). Catalysed by ferulate-5-hydroxylase: 131304031, 131307997.
Step 14: 5-Hydroxyconiferaldehyde => Sinapoyl aldehyde. 5-Hydroxyconiferaldehyde + S-Adenosyl-L-methionine <=> Sinapoyl aldehyde + S-Adenosyl-L-homocysteine (R06576, EC 2.1.1.68). Catalysed by caffeic acid 3-O-methyltransferase / acetylserotonin O-methyltransferase / flavone 3'-O-methyltransferase: 131297882, 131300318, 131300492, 131306389, 131306397, 131312075, 131324320.
Step 15: Sinapoyl aldehyde => Sinapyl alcohol. Sinapyl alcohol + NADP+ <=> Sinapoyl aldehyde + NADPH + H+ (R03918, EC 1.1.1.195). Catalysed by cinnamyl-alcohol dehydrogenase: 131298140, 131308624, 131311808, 131311810, 131311811, 131316941, 131319379, 131330193, 131330195; cinnamyl-alcohol dehydrogenase: 131312968.

[Further reactions]
- trans-Cinnamate => Cinnamoyl-CoA. ATP + trans-Cinnamate + CoA <=> AMP + Diphosphate + Cinnamoyl-CoA (R02255, EC 6.2.1.12). Catalysed by 4-coumarate--CoA ligase: 131300962, 131308441, 131308451, 131308459, 131308468, 131308476, 131310929, 131311479, 131318458, 131333821, 131334890, 131335288, 131336474.
- Cinnamoyl-CoA => Cinnamaldehyde. Cinnamaldehyde + CoA + NADP+ <=> Cinnamoyl-CoA + NADPH + H+ (R02506, EC 1.2.1.44). Catalysed by cinnamoyl-CoA reductase: 131312082, 131314571, 131314572, 131334362, 131334363, 131335345.
- Cinnamoyl-CoA => p-Coumaroyl-CoA. Cinnamoyl-CoA + [Reduced NADPH---hemoprotein reductase] + Oxygen <=> p-Coumaroyl-CoA + [Oxidized NADPH---hemoprotein reductase] + H2O (R08815, EC 1.14.14.91). Catalysed by trans-cinnamate 4-monooxygenase: 131315374, 131334135.
- p-Coumaroyl-CoA => p-Coumaroyl quinic acid. p-Coumaroyl-CoA + Quinate <=> CoA + p-Coumaroyl quinic acid (R07432, EC 2.3.1.133). Catalysed by shikimate O-hydroxycinnamoyltransferase: 131303076, 131303185, 131303234, 131320347, 131335317.
- p-Coumaroyl quinic acid => Chlorogenate. p-Coumaroyl quinic acid + [Reduced NADPH---hemoprotein reductase] + Oxygen <=> Chlorogenate + [Oxidized NADPH---hemoprotein reductase] + H2O (R04342, EC 1.14.14.96). Catalysed by 5-O-(4-coumaroyl)-D-quinate 3'-monooxygenase: 131323005, 131323006, 131323008.
- Chlorogenate => Caffeoyl-CoA. Caffeoyl-CoA + Quinate <=> CoA + Chlorogenate (R01945, EC 2.3.1.133). Catalysed by shikimate O-hydroxycinnamoyltransferase: 131303076, 131303185, 131303234, 131320347, 131335317.
- Caffeoyl-CoA => Caffeic aldehyde. Caffeic aldehyde + CoA + NADP+ <=> Caffeoyl-CoA + NADPH + H+ (R01941, EC 1.2.1.44). Catalysed by cinnamoyl-CoA reductase: 131312082, 131314571, 131314572, 131334362, 131334363, 131335345.
- Caffeic aldehyde => Caffeyl alcohol. Caffeic aldehyde + NADPH + H+ <=> Caffeyl alcohol + NADP+ (R06571, EC 1.1.1.195). Catalysed by cinnamyl-alcohol dehydrogenase: 131298140, 131308624, 131311808, 131311810, 131311811, 131316941, 131319379, 131330193, 131330195.
- Caffeyl alcohol => Coniferyl alcohol. Caffeyl alcohol + S-Adenosyl-L-methionine <=> Coniferyl alcohol + S-Adenosyl-L-homocysteine (R06575, EC 2.1.1.68). Catalysed by caffeic acid 3-O-methyltransferase / acetylserotonin O-methyltransferase / flavone 3'-O-methyltransferase: 131297882, 131300318, 131300492, 131306389, 131306397, 131312075, 131324320.
- Coniferyl alcohol => Coniferin. UDP-glucose + Coniferyl alcohol <=> UDP + Coniferin (R02594, EC 2.4.1.111). Catalysed by coniferyl-alcohol glucosyltransferase: 131329218, 131329329.
- Coniferyl alcohol <=> Guaiacyl lignin (R02596, EC 1.11.1.7). Catalysed by peroxidase: 131298016, 131299107, 131302358, 131302662, 131304161, 131304163, 131304165, 131306532, 131308439, 131308853, 131309837, 131310112, 131310509, 131311020, 131311116, 131311379, 131311545, 131313363, 131313733, 131313758, 131314236, 131314237, 131314238, 131315293, 131315917, 131316951, 131317892, 131318474, 131319281, 131319282, 131319283, 131319887, 131319888, 131319889, 131320230, 131320619, 131321752, 131322341, 131322460, 131322472, 131323057, 131323067, 131323068, 131324339, 131326132, 131326133, 131326136, 131326254, 131326294, 131326916, 131327032, 131327770, 131327772, 131329217, 131332995, 131333699, 131334141, 131334482, 131334631, 131336153, 131336416, 131336590; peroxiredoxin 6: 131316201.
- Coniferyl alcohol => 5-Hydroxyconiferyl alcohol. Coniferyl alcohol + NADPH + H+ + Oxygen <=> 5-Hydroxyconiferyl alcohol + NADP+ + H2O (R06573, EC 1.14.13.-). Catalysed by ferulate-5-hydroxylase: 131304031, 131307997.
- 5-Hydroxyconiferyl alcohol => Sinapyl alcohol. 5-Hydroxyconiferyl alcohol + S-Adenosyl-L-methionine <=> Sinapyl alcohol + S-Adenosyl-L-homocysteine (R06577, EC 2.1.1.68). Catalysed by caffeic acid 3-O-methyltransferase / acetylserotonin O-methyltransferase / flavone 3'-O-methyltransferase: 131297882, 131300318, 131300492, 131306389, 131306397, 131312075, 131324320.
- Sinapyl alcohol => Syringin. UDP-glucose + Sinapyl alcohol <=> UDP + Syringin (R03605, EC 2.4.1.111). Catalysed by coniferyl-alcohol glucosyltransferase: 131329218, 131329329.
- Sinapyl alcohol <=> Syringyl lignin (R03919, EC 1.11.1.7). Catalysed by peroxidase: 131298016, 131299107, 131302358, 131302662, 131304161, 131304163, 131304165, 131306532, 131308439, 131308853, 131309837, 131310112, 131310509, 131311020, 131311116, 131311379, 131311545, 131313363, 131313733, 131313758, 131314236, 131314237, 131314238, 131315293, 131315917, 131316951, 131317892, 131318474, 131319281, 131319282, 131319283, 131319887, 131319888, 131319889, 131320230, 131320619, 131321752, 131322341, 131322460, 131322472, 131323057, 131323067, 131323068, 131324339, 131326132, 131326133, 131326136, 131326254, 131326294, 131326916, 131327032, 131327770, 131327772, 131329217, 131332995, 131333699, 131334141, 131334482, 131334631, 131336153, 131336416, 131336590; peroxiredoxin 6: 131316201.
- 5-Hydroxyconiferyl alcohol <=> 5-Hydroxy-guaiacyl lignin (R07443, EC 1.11.1.7). Catalysed by peroxidase: 131298016, 131299107, 131302358, 131302662, 131304161, 131304163, 131304165, 131306532, 131308439, 131308853, 131309837, 131310112, 131310509, 131311020, 131311116, 131311379, 131311545, 131313363, 131313733, 131313758, 131314236, 131314237, 131314238, 131315293, 131315917, 131316951, 131317892, 131318474, 131319281, 131319282, 131319283, 131319887, 131319888, 131319889, 131320230, 131320619, 131321752, 131322341, 131322460, 131322472, 131323057, 131323067, 131323068, 131324339, 131326132, 131326133, 131326136, 131326254, 131326294, 131326916, 131327032, 131327770, 131327772, 131329217, 131332995, 131333699, 131334141, 131334482, 131334631, 131336153, 131336416, 131336590; peroxiredoxin 6: 131316201.
- Caffeic aldehyde => Coniferyl aldehyde. Caffeic aldehyde + S-Adenosyl-L-methionine <=> Coniferyl aldehyde + S-Adenosyl-L-homocysteine (R06574, EC 2.1.1.68). Catalysed by caffeic acid 3-O-methyltransferase / acetylserotonin O-methyltransferase / flavone 3'-O-methyltransferase: 131297882, 131300318, 131300492, 131306389, 131306397, 131312075, 131324320.
- Coniferyl aldehyde => Ferulate. Coniferyl aldehyde + H2O + NAD+ <=> Ferulate + NADH + H+ (R05700, EC 1.2.1.68). Catalysed by coniferyl-aldehyde dehydrogenase: 131302148, 131320181.
- Ferulate => Feruloyl-CoA. ATP + Ferulate + CoA <=> AMP + Diphosphate + Feruloyl-CoA (R02194, EC 6.2.1.12). Catalysed by 4-coumarate--CoA ligase: 131300962, 131308441, 131308451, 131308459, 131308468, 131308476, 131310929, 131311479, 131318458, 131333821, 131334890, 131335288, 131336474.
- 5-Hydroxyferuloyl-CoA => 5-Hydroxyconiferaldehyde. 5-Hydroxyferuloyl-CoA + NADPH + H+ <=> 5-Hydroxyconiferaldehyde + CoA + NADP+ (R06569, EC 1.2.1.44). Catalysed by cinnamoyl-CoA reductase: 131312082, 131314571, 131314572, 131334362, 131334363, 131335345.
- 5-Hydroxyconiferaldehyde => 5-Hydroxyconiferyl alcohol. 5-Hydroxyconiferaldehyde + NADPH + H+ <=> 5-Hydroxyconiferyl alcohol + NADP+ (R06570, EC 1.1.1.195). Catalysed by cinnamyl-alcohol dehydrogenase: 131298140, 131308624, 131311808, 131311810, 131311811, 131316941, 131319379, 131330193, 131330195; cinnamyl-alcohol dehydrogenase: 131312968.
- 5-Hydroxyferuloyl-CoA => Sinapoyl-CoA. 5-Hydroxyferuloyl-CoA + S-Adenosyl-L-methionine <=> Sinapoyl-CoA + S-Adenosyl-L-homocysteine (R06578, EC 2.1.1.104). Catalysed by caffeoyl-CoA O-methyltransferase: 131326253, 131326939, 131327447.
- Sinapoyl-CoA => Sinapoyl aldehyde. Sinapoyl aldehyde + CoA + NADP+ <=> Sinapoyl-CoA + NADPH + H+ (R02220, EC 1.2.1.44). Catalysed by cinnamoyl-CoA reductase: 131312082, 131314571, 131314572, 131334362, 131334363, 131335345.
- Sinapoyl aldehyde => Sinapate. Sinapoyl aldehyde + NAD+ + H2O <=> Sinapate + NADH + H+ (R07441, EC 1.2.1.68). Catalysed by coniferyl-aldehyde dehydrogenase: 131302148, 131320181.
- Sinapate => Sinapoyl-CoA. ATP + Sinapate + CoA <=> AMP + Diphosphate + Sinapoyl-CoA (R02221, EC 6.2.1.12). Catalysed by 4-coumarate--CoA ligase: 131300962, 131308441, 131308451, 131308459, 131308468, 131308476, 131310929, 131311479, 131318458, 131333821, 131334890, 131335288, 131336474.
- Sinapoyl aldehyde => Sinapate. Sinapoyl aldehyde + NADP+ + H2O <=> Sinapate + NADPH + H+ (R07442, EC 1.2.1.68). Catalysed by coniferyl-aldehyde dehydrogenase: 131302148, 131320181.
- Ferulate => 5-Hydroxyferulic acid. Ferulate + NADPH + H+ + Oxygen <=> 5-Hydroxyferulic acid + NADP+ + H2O (R07440, EC 1.14.13.-). Catalysed by ferulate-5-hydroxylase: 131304031, 131307997.
- 5-Hydroxyferulic acid => Sinapate. S-Adenosyl-L-methionine + 5-Hydroxyferulic acid <=> S-Adenosyl-L-homocysteine + Sinapate (R02379, EC 2.1.1.68). Catalysed by caffeic acid 3-O-methyltransferase / acetylserotonin O-methyltransferase / flavone 3'-O-methyltransferase: 131297882, 131300318, 131300492, 131306389, 131306397, 131312075, 131324320.
- 5-Hydroxyferulic acid => 5-Hydroxyferuloyl-CoA. 5-Hydroxyferulic acid + CoA + ATP <=> 5-Hydroxyferuloyl-CoA + AMP + Diphosphate (R06583, EC 6.2.1.12). Catalysed by 4-coumarate--CoA ligase: 131300962, 131308441, 131308451, 131308459, 131308468, 131308476, 131310929, 131311479, 131318458, 131333821, 131334890, 131335288, 131336474.
- Coniferyl aldehyde => Ferulate. Coniferyl aldehyde + H2O + NADP+ <=> Ferulate + NADPH + H+ (R05701, EC 1.2.1.68). Catalysed by coniferyl-aldehyde dehydrogenase: 131302148, 131320181.
- Caffeate => Caffeoyl-CoA. ATP + Caffeate + CoA <=> AMP + Diphosphate + Caffeoyl-CoA (R01943, EC 6.2.1.12). Catalysed by 4-coumarate--CoA ligase: 131300962, 131308441, 131308451, 131308459, 131308468, 131308476, 131310929, 131311479, 131318458, 131333821, 131334890, 131335288, 131336474.
- Caffeate => Ferulate. S-Adenosyl-L-methionine + Caffeate <=> S-Adenosyl-L-homocysteine + Ferulate (R03366, EC 2.1.1.68). Catalysed by caffeic acid 3-O-methyltransferase / acetylserotonin O-methyltransferase / flavone 3'-O-methyltransferase: 131297882, 131300318, 131300492, 131306389, 131306397, 131312075, 131324320.
- 4-Coumaryl alcohol => 4-Hydroxycinnamyl alcohol 4-D-glucoside. UDP-glucose + 4-Coumaryl alcohol <=> UDP + 4-Hydroxycinnamyl alcohol 4-D-glucoside (R04005, EC 2.4.1.111). Catalysed by coniferyl-alcohol glucosyltransferase: 131329218, 131329329.
- 4-Coumaryl alcohol <=> p-Hydroxyphenyl lignin (R04007, EC 1.11.1.7). Catalysed by peroxidase: 131298016, 131299107, 131302358, 131302662, 131304161, 131304163, 131304165, 131306532, 131308439, 131308853, 131309837, 131310112, 131310509, 131311020, 131311116, 131311379, 131311545, 131313363, 131313733, 131313758, 131314236, 131314237, 131314238, 131315293, 131315917, 131316951, 131317892, 131318474, 131319281, 131319282, 131319283, 131319887, 131319888, 131319889, 131320230, 131320619, 131321752, 131322341, 131322460, 131322472, 131323057, 131323067, 131323068, 131324339, 131326132, 131326133, 131326136, 131326254, 131326294, 131326916, 131327032, 131327770, 131327772, 131329217, 131332995, 131333699, 131334141, 131334482, 131334631, 131336153, 131336416, 131336590; peroxiredoxin 6: 131316201.
- 5-O-Caffeoylshikimic acid => Caffeate. 5-O-Caffeoylshikimic acid + H2O <=> Caffeate + Shikimate (R10701, EC 3.1.1.-). Catalysed by caffeoylshikimate esterase: 131300526, 131301433, 131304632, 131318771, 131325312, 131325313, 131333527, 131335458.

[Modules complete in this genome]
- Flavanone biosynthesis, phenylalanine => naringenin (M00137)
- Monolignol biosynthesis, phenylalanine/tyrosine => monolignol (M00039)
